One subsystem of AGORA2 Christensenella timonensis DSM 102800, a genome-scale metabolic model of Christensenella timonensis DSM 102800, version 2.01: 15 reactions and 41 genes.

1. Deoxyribokinase, EC 2.7.1.15
   ATP + 2-deoxy-D-ribose → 2-deoxy-D-ribose 5-phosphate(2-) + ADP + H+  (cytosol)
   Genes: BN6471_RS00915 or BN6471_RS07665 or BN6471_RS01020 or BN6471_RS05925

2. 2-Deoxy-D-ribose-5-phosphate acetaldehyde-lyase, EC 4.1.2.4
   2-deoxy-D-ribose 5-phosphate(2-) ⇌ Acetaldehyde + Glyceraldehyde 3-phosphate  (cytosol)
   Genes: BN6471_RS07470 or BN6471_RS00900 or BN6471_RS06440 or BN6471_RS06530

3. 2-dehydro-3-deoxy-D-gluconate-6-phosphate, EC 4.1.2.14
   2-Dehydro-3-deoxy-D-gluconate 6-phosphate ⇌ Glyceraldehyde 3-phosphate + Pyruvate  (cytosol)
   Genes: BN6471_RS07575

4. Transaldolase, EC 2.2.1.2
   Glyceraldehyde 3-phosphate + Sedoheptulose 7-phosphate ⇌ D-Erythrose 4-phosphate + D-Fructose 6-phosphate  (cytosol)
   Genes: BN6471_RS03110

5. Sedoheptulose 1,7-bisphosphate D-glyceraldehyde-3-phosphate-lyase, EC 4.1.2.13
   Sedoheptulose 1,7-bisphosphate ⇌ Dihydroxyacetone phosphate + D-Erythrose 4-phosphate  (cytosol)
   Genes: BN6471_RS01000 or BN6471_RS05580

6. Transketolase, EC 2.2.1.1
   D-Erythrose 4-phosphate + D-xylulose 5-phosphate(2-) ⇌ D-Fructose 6-phosphate + Glyceraldehyde 3-phosphate  (cytosol)
   Genes: BN6471_RS03900 or (BN6471_RS10675 or BN6471_RS04765 or BN6471_RS07330) or (BN6471_RS10680 or BN6471_RS04770 or BN6471_RS07335)

7. Transketolase, EC 2.2.1.1
   alpha-D-Ribose 5-phosphate + D-xylulose 5-phosphate(2-) ⇌ Glyceraldehyde 3-phosphate + Sedoheptulose 7-phosphate  (cytosol)
   Genes: BN6471_RS03900 or (BN6471_RS07330 or BN6471_RS10675 or BN6471_RS04765) or (BN6471_RS04770 or BN6471_RS10680 or BN6471_RS07335)

8. ATPSedoheptulose 7-phosphate 1-phosphotransferase, EC 2.7.1.11
   ATP + Sedoheptulose 7-phosphate → ADP + H+ + Sedoheptulose 1,7-bisphosphate  (cytosol)
   Genes: BN6471_RS07655 or BN6471_RS01390 or BN6471_RS10620

9. Ribokinase, EC 2.7.1.15
   ATP + D-ribose → ADP + H+ + alpha-D-Ribose 5-phosphate  (cytosol)
   Genes: BN6471_RS05925 or BN6471_RS01020 or BN6471_RS00915 or BN6471_RS07665

10. Phosphoribosylpyrophosphate Synthetase, EC 2.7.6.1
   ATP + alpha-D-Ribose 5-phosphate ⇌ AMP + H+ + 5-Phospho-alpha-D-ribose 1-diphosphate  (cytosol)
   Genes: BN6471_RS02375

11. Ribose-5-Phosphate Isomerase, EC 5.3.1.6
   alpha-D-Ribose 5-phosphate ⇌ D-ribulose 5-phosphate(2-)  (cytosol)
   Genes: BN6471_RS02515 or BN6471_RS03970 or BN6471_RS05020

12. Ribulose 5-Phosphate 3-Epimerase, EC 5.1.3.1
   D-ribulose 5-phosphate(2-) ⇌ D-xylulose 5-phosphate(2-)  (cytosol)
   Genes: BN6471_RS00225 or BN6471_RS02220 or BN6471_RS09095 or BN6471_RS05990

13. D-Ribulokinase, EC 2.7.1.47
   ATP + D-ribulose → ADP + H+ + D-ribulose 5-phosphate(2-)  (cytosol)
   Genes: BN6471_RS11905

14. L-ribulokinase (L-ribulose), EC 2.7.1.16
   ATP + L-Ribulose → ADP + H+ + L-Ribulose 5-phosphate  (cytosol)
   Genes: BN6471_RS11905

15. Xylulokinase, EC 2.7.1.17
   ATP + D-xylulose → ADP + H+ + D-xylulose 5-phosphate(2-)  (cytosol)
   Genes: BN6471_RS00200 or BN6471_RS00695 or BN6471_RS07475 or BN6471_RS05975 or BN6471_RS04855 or BN6471_RS00720 or BN6471_RS02230 or BN6471_RS02620 or BN6471_RS03130 or BN6471_RS03975

Genes: BN6471_RS00915, BN6471_RS07665, BN6471_RS01020, BN6471_RS05925, BN6471_RS07470, BN6471_RS00900, BN6471_RS06440, BN6471_RS06530, BN6471_RS07575, BN6471_RS01000, BN6471_RS05580, BN6471_RS07655, BN6471_RS01390, BN6471_RS10620, BN6471_RS02375, BN6471_RS11905, BN6471_RS00225, BN6471_RS02220, BN6471_RS09095, BN6471_RS05990, BN6471_RS02515, BN6471_RS03970, BN6471_RS05020, BN6471_RS03110, BN6471_RS03900, BN6471_RS07330, BN6471_RS10675, BN6471_RS04765, BN6471_RS04770, BN6471_RS10680, BN6471_RS07335, BN6471_RS00200, BN6471_RS00695, BN6471_RS07475, BN6471_RS05975, BN6471_RS04855, BN6471_RS00720, BN6471_RS02230, BN6471_RS02620, BN6471_RS03130, BN6471_RS03975

Subsystem: Pentose phosphate pathway